NAD(+) biosynthesis in Streptomyces aquilus

Class: Cofactor biosynthesis. Proteins placed by automatic annotation (unreviewed entries).

Sub-pathway: iminoaspartate from L-aspartate (oxidase route)
Step 1 of 1: L-aspartate oxidase (EC 1.4.3.16). Genes: EJC51_27435 (A0A3S9I526)
  L-aspartate + O2 = iminosuccinate + H2O2 [RHEA:25876]

Sub-pathway: nicotinate D-ribonucleotide from nicotinate
Step 1 of 1: nicotinate phosphoribosyltransferase (EC 6.3.4.21). Genes: EJC51_19890 (A0A3Q9C181)
  5-phospho-alpha-D-ribose 1-diphosphate + nicotinate + ATP + H2O = nicotinate beta-D-ribonucleotide + ADP + phosphate + diphosphate [RHEA:36163]

Sub-pathway: quinolinate from L-kynurenine
Step 2 of 3: kynureninase (EC 3.7.1.3). Genes: kynU (EJC51_26390, A0A3Q9C4Y1)
  3-hydroxy-L-kynurenine + H2O = 3-hydroxyanthranilate + L-alanine + H(+) [RHEA:25143]
  L-kynurenine + H2O = anthranilate + L-alanine + H(+) [RHEA:16813]

Sub-pathway: quinolinate from iminoaspartate
Step 1 of 1: quinolinate synthase (EC 2.5.1.72). Genes: nadA (EJC51_14450, A0A3Q9C1Q4)
  iminosuccinate + dihydroxyacetone phosphate = quinolinate + phosphate + 2 H2O + H(+) [RHEA:25888]

Sub-pathway: nicotinate D-ribonucleotide from quinolinate
Step 1 of 1: nicotinate-nucleotide diphosphorylase (carboxylating) (EC 2.4.2.19). Genes: EJC51_27440 (A0A3Q9C153)
  nicotinate beta-D-ribonucleotide + CO2 + diphosphate = quinolinate + 5-phospho-alpha-D-ribose 1-diphosphate + 2 H(+) [RHEA:12733]

Sub-pathway: deamido-NAD(+) from nicotinate D-ribonucleotide
Step 1 of 1: nicotinate-nucleotide adenylyltransferase (EC 2.7.7.18). Genes: nadD (EJC51_17010, A0A3Q9BZW6)
  nicotinate beta-D-ribonucleotide + ATP + H(+) = deamido-NAD(+) + diphosphate [RHEA:22860]

Sub-pathway: NAD(+) from deamido-NAD(+) (L-Gln route)
Step 1 of 1: NAD(+) synthase (glutamine-hydrolyzing) (EC 6.3.5.1). Genes: nadE (EJC51_14930, A0A3Q9C396)
  deamido-NAD(+) + L-glutamine + ATP + H2O = L-glutamate + AMP + diphosphate + NAD(+) + H(+) [RHEA:24384]
